Type X secretion system in Jeongeupia USM3

Genome GCF_001808185.1 (Betaproteobacteria); 1 of 6 orthologous groups present.

- ChiX, Type X secretion system peptidoglycan hydrolase component ChiX (COG6078): BJP62_RS05375 (WP_236943669.1, 270 aa)
Not found in this genome: ChiW (COG6077), ChiY (COG6079), ChiZ (COG6080), LydA (COG6081), ZliS (COG3926)
